Organism: Klebsiella pneumoniae subsp. pneumoniae MGH 78578. Proteins placed by automatic annotation (unreviewed entries).

Sub-pathway: uracil from uridine (phosphorylase route)
Step 1 of 1: uridine phosphorylase (EC 2.4.2.3); pyrimidine-nucleoside phosphorylase (EC 2.4.2.2). Genes: udp (KPN_04327, A6TGL1)
  uridine + phosphate = alpha-D-ribose 1-phosphate + uracil [RHEA:24388]

Pathway: UMP biosynthesis via salvage pathway (pyrimidine metabolism) in Klebsiella pneumoniae subsp. pneumoniae MGH 78578.
